EMBL GEMs Frankia discariae BCU110501: Glycolysis / Gluconeogenesis
Organism: Frankia discariae BCU110501
21 reactions and 29 genes.
The model file names no subsystems; reactions are grouped by the subsystem or pathway that their identifiers have in BiGG, VMH, KEGG or MetaCyc, so a group may be only a fragment of its pathway.

1. Alcohol dehydrogenase (ethanol, NADP), EC 1.1.1.1, 1.1.1.184, 1.1.1.2
   Ethanol + NADP+ <=> Acetaldehyde + H+ + NADPH  (cytosol)
   Genes: WP_018500913.1

2. Enolase, EC 4.2.1.11
   D-Glycerate 2-phosphate <=> H2O + Phosphoenolpyruvate  (cytosol)
   Genes: WP_020572460.1

3. Pyruvate kinase, EC 2.7.1.40
   ADP + H+ + Phosphoenolpyruvate => ATP + Pyruvate  (cytosol)
   Genes: WP_020572771.1 or WP_026239717.1

4. L-lactate dehydrogenase, EC 1.1.1.27
   L-Lactate + NAD+ <=> H+ + NADH + Pyruvate  (cytosol)
   Genes: WP_018505808.1

5. Pyruvate dehydrogenase, EC 2.3.1.12
   CoA + NAD+ + Pyruvate => Acetyl-CoA + CO2 + NADH  (cytosol)
   Genes: WP_018501922.1 and WP_018502707.1 and WP_026239897.1

6. Pyruvate-ferredoxin oxidoreductase, EC 1.2.7.1, 1.2.7.11
   CoA + Pyruvate + 2 Oxidized ferredoxin => Acetyl-CoA + CO2 + H+ + 2 Reduced ferredoxin  (cytosol)
   Genes: WP_018503518.1

7. Fructose-bisphosphate aldolase, EC 4.1.2.13
   D-Fructose 1,6-bisphosphate <=> Dihydroxyacetone phosphate + Glyceraldehyde 3-phosphate  (cytosol)
   Genes: WP_018506190.1

8. Triose-phosphate isomerase, EC 5.3.1.1
   Dihydroxyacetone phosphate <=> Glyceraldehyde 3-phosphate  (cytosol)
   Genes: WP_018503305.1

9. Glyceraldehyde-3-phosphate dehydrogenase, EC 1.2.1.59
   Glyceraldehyde 3-phosphate + NAD+ + Phosphate <=> 3-Phospho-D-glyceroyl phosphate + H+ + NADH  (cytosol)
   Genes: WP_026239843.1

10. Phosphoglycerate kinase, EC 2.7.2.3
   3-Phospho-D-glycerate + ATP <=> 3-Phospho-D-glyceroyl phosphate + ADP  (cytosol)
   Genes: WP_018503304.1

11. Fructose-bisphosphatase, EC 3.1.3.11
   D-Fructose 1,6-bisphosphate + H2O => D-Fructose 6-phosphate + Phosphate  (cytosol)
   Genes: WP_018503606.1 or WP_076784691.1

12. Glucose-6-phosphate isomerase, EC 5.3.1.9
   D-Glucose 6-phosphate <=> D-Fructose 6-phosphate  (cytosol)
   Genes: WP_018504044.1

13. Glycine-cleavage complex, EC 1.8.1.4
   NAD+ + Dihydrolipolprotein => H+ + NADH + Lipoylprotein  (cytosol)
   Genes: WP_018501449.1 and WP_035750962.1

14. Hexokinase (D-glucose:ATP), EC 2.7.1.2
   ATP + D-Glucose => ADP + D-Glucose 6-phosphate + H+  (cytosol)
   Genes: WP_018501952.1

15. PEPCK re, EC 4.1.1.32
   GTP + Oxaloacetate => CO2 + GDP + Phosphoenolpyruvate  (cytosol)
   Genes: WP_018502144.1

16. Phosphoglycerate mutase, EC 5.4.2.12
   D-Glycerate 2-phosphate <=> 3-Phospho-D-glycerate  (cytosol)
   Genes: WP_018500200.1 or WP_018504689.1 or WP_018505205.1 or WP_018505229.1

17. 1,4-alpha-glucan branching enzyme (glycogen -> bglycogen), EC 2.4.1.18
   Glycogen => Branching glycogen  (cytosol)
   Genes: WP_018503730.1

18. Glycogen debranching enzyme (bglycogen -> glycogen), EC 2.4.1.18
   Branching glycogen => Glycogen  (cytosol)
   Genes: WP_018500127.1

19. Glycogen phosphorylase
   Glycogen + Phosphate => D-Glucose 1-phosphate  (cytosol)
   Genes: WP_018503730.1 or WP_018503748.1

20. Glucose-1-phosphate adenylyltransferase, EC 2.7.7.27
   ATP + D-Glucose 1-phosphate + H+ => ADPglucose + Diphosphate  (cytosol)
   Genes: WP_018503335.1 or WP_026239584.1

21. Glycogen synthase (ADPGlc), EC 2.4.1.21
   ADPglucose => ADP + Glycogen + H+  (cytosol)